One subsystem of EMBL GEMs Sunxiuqinia elliptica CGMCC 1 9156, a genome-scale metabolic model of Sunxiuqinia elliptica CGMCC 1 9156: 9 reactions and 12 genes.
The model file names no subsystems; reactions are grouped by the subsystem or pathway that their identifiers have in BiGG, VMH, KEGG or MetaCyc, so a group may be only a fragment of its pathway.

reaction | equation | compartment | EC | gene rule | PMID
D-serine dehydrogenase | NADP+ + D-Serine <=> 2-Aminomalonate semialdehyde + H+ + NADPH | cytosol | - | WP_093921472.1 | -
L-serine dehydrogenase | NADP+ + L-Serine <=> 2-Aminomalonate semialdehyde + H+ + NADPH | cytosol | 1.1.1.276 | WP_093920273.1 or WP_093921472.1 | -
Glycine hydroxymethyltransferase, reversible | L-Serine + 5,6,7,8-Tetrahydrofolate <=> Glycine + H2O + 5,10-Methylenetetrahydrofolate | cytosol | 2.1.2.1 | WP_093921012.1 | -
Glycine C-acetyltransferase | Acetyl-CoA + Glycine <=> L-2-Amino-3-oxobutanoate + CoA | cytosol | 2.3.1.37 | WP_093918488.1 or WP_093918537.1 or WP_093921610.1 | -
Glycerate kinase | ATP + (R)-Glycerate => D-Glycerate 2-phosphate + ADP + H+ | cytosol | 2.7.1.31 | WP_093919915.1 | -
Phosphoglycerate dehydrogenase | 3-Phospho-D-glycerate + NAD+ => 3-Phosphohydroxypyruvate + H+ + NADH | cytosol | 1.1.1.95 | WP_093920399.1 | -
Phosphoserine transaminase | 3-Phosphohydroxypyruvate + L-Glutamate => 2-Oxoglutarate + O-Phospho-L-serine | cytosol | 2.6.1.52 | WP_093920000.1 | -
L-serine deaminase | L-Serine => Ammonium + Pyruvate | cytosol | 4.3.1.19 | WP_093918213.1 or WP_093920288.1 | -
L-threonine dehydrogenase | NAD+ + L-Threonine => L-2-Amino-3-oxobutanoate + H+ + NADH | cytosol | 1.1.1.103 | WP_093918111.1 | -

Subsystem: Glycine and Serine Metabolism